Inositol phosphate metabolism - Archaeoglobus fulgidus DSM 8774
KEGG pathway afg00562
Organism: Archaeoglobus fulgidus DSM 8774 (Prokaryotes > Archaea > Methanobacteriota > Archaeoglobus)
The steps and any description are KEGG's general ones. This genome's genes are matched to them by orthology.
Class: Metabolism > Carbohydrate metabolism

Reactions:
1D-myo-Inositol 3-phosphate => myo-Inositol. 1D-myo-Inositol 3-phosphate + H2O <=> myo-Inositol + Orthophosphate (R01187, EC 3.1.3.25). Catalysed by myo-inositol-1(or 4)-monophosphatase: AFULGI_00026550.
Inositol 1-phosphate => myo-Inositol. Inositol 1-phosphate + H2O <=> myo-Inositol + Orthophosphate (R01185, EC 3.1.3.25). Catalysed by myo-inositol-1(or 4)-monophosphatase: AFULGI_00026550.
Glycerone phosphate => D-Glyceraldehyde 3-phosphate. D-Glyceraldehyde 3-phosphate <=> Glycerone phosphate (R01015, EC 5.3.1.1). Catalysed by triosephosphate isomerase (TIM): AFULGI_00014150.
1D-myo-Inositol 3-phosphate => CDP-1L-myo-inositol. CTP + 1D-myo-Inositol 3-phosphate <=> Diphosphate + CDP-1L-myo-inositol (R09669, EC 2.7.7.74). Catalysed by 1L-myo-inositol 1-phosphate cytidylyltransferase / CDP-L-myo-inositol myo-inositolphosphotransferase: AFULGI_00002550.
CDP-1L-myo-inositol + 1D-myo-Inositol 3-phosphate => Bis(1L-myo-inositol)-3,1'-phosphate 1-phosphate. CDP-1L-myo-inositol + 1D-myo-Inositol 3-phosphate <=> CMP + Bis(1L-myo-inositol)-3,1'-phosphate 1-phosphate (R09670, EC 2.7.8.34). Catalysed by 1L-myo-inositol 1-phosphate cytidylyltransferase / CDP-L-myo-inositol myo-inositolphosphotransferase: AFULGI_00002550.
myo-Inositol 4-phosphate => myo-Inositol. myo-Inositol 4-phosphate + H2O <=> myo-Inositol + Orthophosphate (R01186, EC 3.1.3.25). Catalysed by myo-inositol-1(or 4)-monophosphatase: AFULGI_00026550.
D-Glucose 6-phosphate <=> 1D-myo-Inositol 3-phosphate (R07324, EC 5.5.1.4). Catalysed by myo-inositol-1-phosphate synthase: AFULGI_00020450.
